# Protein homeostasis > ubiquitin-proteasome system > N-degron pathways > Arg/N-degron pathway > Arg/N-recognin activities > type-I-residues E3 ubiquitin ligase (PRT6)

Organism: Ananas comosus
Source: MapMan bin assignment (PLAZA 5.0)

Genes assigned to this bin (1):
- Aco016806

Identifier: 19.2.1.2.2.1
Parent bin: Protein homeostasis > ubiquitin-proteasome system > N-degron pathways > Arg/N-degron pathway > Arg/N-recognin activities
